Organism: Eragrostis curvula
Source: MapMan bin assignment (PLAZA 5.0)

Component (1):
EJB05_19037

MapMan bin: Vesicle trafficking > post-Golgi trafficking > vesicle tethering > RAB5-RAB7-dependent pathway > MON1-CCZ1 RAB7 nucleotide exchange factor complex
Identifier: 22.3.4.5.5
Parent bin: Vesicle trafficking > post-Golgi trafficking > vesicle tethering > RAB5-RAB7-dependent pathway
Child terms with annotated genes: Vesicle trafficking > post-Golgi trafficking > vesicle tethering > RAB5-RAB7-dependent pathway > MON1-CCZ1 RAB7 nucleotide exchange factor complex > component MON1/SAND (1)
